Pathway: Streptomycin biosynthesis - Microcoleus vaginatus
KEGG pathway mvag00521
Organism: Microcoleus vaginatus (Prokaryotes > Bacteria > Cyanobacteriota > Microcoleus)
Derived from the reference map by orthology, which does not show that the pathway is active here.
Class: Metabolism > Biosynthesis of other secondary metabolites

dTDP-L-Rha biosynthesis, Glc-1P => dTDP-L-Rha (module M00793, complete in this genome):
(1) D-Glucose 1-phosphate => dTDP-glucose. dTTP + D-Glucose 1-phosphate <=> Diphosphate + dTDP-glucose (R02328, EC 2.7.7.24). Catalysed by glucose-1-phosphate thymidylyltransferase: D0A34_21715.
(2) dTDP-glucose => dTDP-4-oxo-6-deoxy-D-glucose. dTDP-glucose <=> dTDP-4-oxo-6-deoxy-D-glucose + H2O (R06513, EC 4.2.1.46). Catalysed by dTDP-glucose 4,6-dehydratase: rfbB (D0A34_14905).
(3) dTDP-4-oxo-6-deoxy-D-glucose <=> dTDP-4-dehydro-beta-L-rhamnose (R06514, EC 5.1.3.13). Catalysed by dTDP-4-dehydrorhamnose 3,5-epimerase: rfbC (D0A34_22220), rfbC (D0A34_01230).
(4) dTDP-4-dehydro-beta-L-rhamnose => dTDP-L-rhamnose. dTDP-L-rhamnose + NADP+ <=> dTDP-4-dehydro-beta-L-rhamnose + NADPH + H+ (R02777, EC 1.1.1.133). Catalysed by dTDP-4-dehydrorhamnose reductase: rfbD (D0A34_22215).

Further reactions:
1D-myo-Inositol 3-phosphate => myo-Inositol. 1D-myo-Inositol 3-phosphate + H2O <=> myo-Inositol + Orthophosphate (R01187, EC 3.1.3.25). Catalysed by myo-inositol-1(or 4)-monophosphatase: D0A34_08050, D0A34_16880.
D-Glucose => D-Glucose 6-phosphate. ATP + D-Glucose <=> ADP + D-Glucose 6-phosphate (R00299, EC 2.7.1.2). Catalysed by glucokinase: D0A34_07565; glucokinase: D0A34_08185.

Modules complete in this genome:
dTDP-L-Rha biosynthesis, Glc-1P => dTDP-L-Rha (M00793)
